One subsystem of EMBL GEMs Neptuniibacter marinus ATR 1 1, a genome-scale metabolic model of Neptuniibacter marinus ATR 1 1: 11 reactions and 7 genes.
The model file names no subsystems; reactions are grouped by the subsystem or pathway that their identifiers have in BiGG, VMH, KEGG or MetaCyc, so a group may be only a fragment of its pathway.

1. Murein D,D-carboxypeptidase (murein5p3p) (periplasm), EC 3.4.16.4
   H2O + Two linked disacharide pentapeptide and tripeptide murein units (uncrosslinked, middle of chain) -> D-Alanine + Two linked disacharide tetrapeptide and tripeptide murein units (uncrosslinked, middle of chain)  (periplasm)
   Genes: WP_067866064.1

2. Murein polymerizing transglycosylase
   2 Undecaprenyl-diphospho-N-acetylmuramoyl-(N-acetylglucosamine)-L-ala-D-glu-meso-2,6-diaminopimeloyl-D-ala-D-ala [cytosol] -> 2 H+ [cytosol] + 2 Undecaprenyl diphosphate [cytosol] + Two linked disacharide pentapeptide murein units (uncrosslinked, middle of chain) [periplasm]
   Genes: WP_067867643.1 or WP_067868088.1 or WP_082792328.1 or (WP_067867643.1 and WP_075107890.1) or (WP_067868088.1 and WP_075107890.1) or (WP_075107890.1 and WP_082792328.1)

3. Murein crosslinking transpeptidase 1A:(A2pm->D-ala) (periplasm)
   Two linked disacharide pentapeptide murein units (uncrosslinked, middle of chain) -> D-Alanine + Two disacharide linked murein units, pentapeptide crosslinked tetrapeptide (A2pm->D-ala) (middle of chain)  (periplasm)
   Genes: WP_067862415.1 or WP_067866055.1 or WP_067868088.1 or WP_082792328.1

4. Murein D,D-carboxypeptidase (murein5px4p) (periplasm), EC 3.4.16.4
   H2O + Two disacharide linked murein units, pentapeptide crosslinked tetrapeptide (A2pm->D-ala) (middle of chain) -> D-Alanine + Two disacharide linked murein units, tetrapeptide corsslinked tetrapeptide (A2pm->D-ala) (middle of chain)  (periplasm)
   Genes: WP_067866064.1

5. Murein crosslinking transpeptidase 1B:(A2pm->A2pm) (periplasm)
   Two linked disacharide pentapeptide murein units (uncrosslinked, middle of chain) -> D-Alanyl-D-alanine + Two disacharide linked murein units, pentapeptide corsslinked tripeptide (A2pm->A2pm) (middle of chain)  (periplasm)
   Genes: WP_067868088.1 or WP_082792328.1

6. Murein L,D-carboxypeptidase (murein5px3p) (periplasm), EC 3.4.17.13
   H2O + Two disacharide linked murein units, pentapeptide corsslinked tripeptide (A2pm->A2pm) (middle of chain) -> D-Alanyl-D-alanine + Two disacharide linked murein units, tripeptide crosslinked tripeptide (A2pm->A2pm) (middle of chain)  (periplasm)

7. Murein D,D-carboxypeptidase (murein5p5p) (periplasm), EC 3.4.16.4
   H2O + Two linked disacharide pentapeptide murein units (uncrosslinked, middle of chain) -> D-Alanine + Two linked disacharide pentapeptide and tetrapeptide murein units (uncrosslinked, middle of chain)  (periplasm)
   Genes: WP_067866064.1

8. Murein D,D-carboxypeptidase (murein5p4p) (periplasm), EC 3.4.16.4
   H2O + Two linked disacharide pentapeptide and tetrapeptide murein units (uncrosslinked, middle of chain) -> D-Alanine + Two linked disacharide tetrapeptide murein units (uncrosslinked, middle of chain)  (periplasm)
   Genes: WP_067866064.1

9. Murein polymerizing transglycosylase 2 (three linked units)
   Undecaprenyl-diphospho-N-acetylmuramoyl-(N-acetylglucosamine)-L-ala-D-glu-meso-2,6-diaminopimeloyl-D-ala-D-ala [cytosol] + Two linked disacharide pentapeptide murein units (uncrosslinked, middle of chain) [periplasm] -> H+ [cytosol] + Undecaprenyl diphosphate [cytosol] + Three linked disacharide pentapeptide murein units (uncrosslinked, middle of chain) [periplasm]
   Genes: WP_067867643.1 or WP_067868088.1 or WP_082792328.1 or (WP_067867643.1 and WP_075107890.1) or (WP_067868088.1 and WP_075107890.1) or (WP_075107890.1 and WP_082792328.1)

10. Murein crosslinking transpeptidase 1A:(A2pm->D-ala) (periplasm)
   Three linked disacharide pentapeptide murein units (uncrosslinked, middle of chain) -> 2 D-Alanine + Three disacharide linked murein units (pentapeptide crosslinked tetrapeptide (A2pm->D-ala) tetrapeptide corsslinked tetrapeptide (A2pm->D-ala)) (middle of chain)  (periplasm)
   Genes: WP_067862415.1 or WP_067866055.1 or WP_067868088.1 or WP_082792328.1

11. Murein D,D-carboxypeptidase (murein5px4px4p) (periplasm), EC 3.4.16.4
   H2O + Three disacharide linked murein units (pentapeptide crosslinked tetrapeptide (A2pm->D-ala) tetrapeptide corsslinked tetrapeptide (A2pm->D-ala)) (middle of chain) -> D-Alanine + Three disacharide linked murein units (tetrapeptide crosslinked tetrapeptide (A2pm->D-ala) & tetrapeptide corsslinked tetrapeptide (A2pm->D-ala)) (middle of chain)  (periplasm)
   Genes: WP_067866064.1

Genes: WP_067862415.1, WP_067866055.1, WP_067868088.1, WP_082792328.1, WP_067866064.1, WP_067867643.1, WP_075107890.1

Subsystem: Murein Biosynthesis